MapMan bin: Lipid metabolism > phytosterol biosynthesis > plant sterol pathway > sterol delta24 reductase
Species: Brachypodium distachyon
Database: MapMan bin assignment (PLAZA 5.0)
Identifier: 5.5.1.7
Parent bin: Lipid metabolism > phytosterol biosynthesis > plant sterol pathway

Genes assigned to this bin (2):
- LOC100827186 (delta(24)-sterol reductase)
- LOC100833467 (delta(24)-sterol reductase)
